MapMan bin: RNA processing > mRNA silencing > miRNA pathway > pri-miRNA recruitment factor (STV1)
Species: Sorghum bicolor
Database: MapMan bin assignment (PLAZA 5.0)
Identifier: 16.9.2.3
Parent bin: RNA processing > mRNA silencing > miRNA pathway

Genes assigned to this bin (2):
- LOC110434501 (60S ribosomal protein L24)
- LOC8064156 (60S ribosomal protein L24)
